Pathway: Sulfur metabolism - Vigna unguiculata (cowpea)
KEGG pathway vun00920
Organism: Vigna unguiculata (cowpea) (Eukaryotes > Plants > Eudicots > Pea family)
Derived from the reference map by orthology, which does not show that the pathway is active here.
Class: Metabolism > Energy metabolism

Sulfur is an essential element for life and the metabolism of organic sulfur compounds plays an important role in the global sulfur cycle. Sulfur occurs in various oxidation states ranging from +6 in sulfate to -2 in sulfide (H2S). Sulfate reduction can occur in both an energy consuming assimilatory pathway and an energy producing dissimilatory pathway. The assimilatory pathway, which is found in a wide range of organisms, produces reduced sulfur compounds for the biosynthesis of S-containing amino acids and does not lead to direct excretion of sulfide. In the dissimilatory pathway, which is restricted to obligatory anaerobic bacterial and archaeal lineages, sulfate (or sulfur) is the terminal electron acceptor of the respiratory chain producing large quantities of inorganic sulfide. Both pathways start from the activation of sulfate by reaction with ATP to form adenylyl sulfate (APS). In the assimilatory pathway APS is converted to 3'-phosphoadenylyl sulfate (PAPS) and then reduced to sulfite, and sulfite is further reduced to sulfide by the assimilatory sulfite reductase. In the dissimilatory pathway APS is directly reduced to sulfite, and sulfite is further reduced to sulfide by the dissimilatory sulfite reductase. The capacity for oxidation of sulfur is quite widespread among bacteria and archaea, comprising phototrophs and chemolithoautotrophs. The SOX (sulfur-oxidation) system is a well-known sulfur oxidation pathway and is found in both photosynthetic and non-photosynthetic sulfur-oxidizing bacteria. Green sulfur bacteria and purple sulfur bacteria carry out anoxygenic photosynthesis with reduced sulfur compounds such as sulfide and elemental sulfur, as well as thiosulfate (in some species with the SOX system), as the electron donor for photoautotrophic growth. In some chemolithoautotrophic sulfur oxidizers (such as Thiobacillus denitrificans), it has been suggested that dissimilatory sulfur reduction enzymes operate in the reverse direction, forming a sulfur oxidation pathway from sulfite to APS and then to sulfate.

## Assimilatory sulfate reduction, plants, sulfate => H2S (module M00987, complete in this genome)
1. Sulfate <=> Adenylyl sulfate. ATP + Sulfate <=> Diphosphate + Adenylyl sulfate (R00529, EC 2.7.7.4). Catalysed by 3'-phosphoadenosine 5'-phosphosulfate synthase: 114180381, APS1 (114190996).
2. Adenylyl sulfate => Sulfite. AMP + Sulfite + Glutathione disulfide <=> Adenylyl sulfate + 2 Glutathione (R05717, EC 1.8.4.9). Catalysed by adenylyl-sulfate reductase (glutathione): 114174957, 114187852.
3. Sulfite <=> Hydrogen sulfide. Hydrogen sulfide + 6 Oxidized ferredoxin + 3 H2O <=> Sulfite + 6 Reduced ferredoxin + 6 H+ (R00859, EC 1.8.7.1). Catalysed by sulfite reductase (ferredoxin): SIR (114169161).

## Cysteine biosynthesis, serine => cysteine (module M00021, complete in this genome)
1. L-Serine => O-Acetyl-L-serine. L-Serine + Acetyl-CoA <=> O-Acetyl-L-serine + CoA (R00586, EC 2.3.1.30). Catalysed by serine O-acetyltransferase: SERAT1;1 (114167618), 114172263, 114175767, 114188732, 114193175.
2. O-Acetyl-L-serine + Hydrogen sulfide => L-Cysteine. O-Acetyl-L-serine + Hydrogen sulfide <=> L-Cysteine + Acetate (R00897, EC 2.5.1.47). Catalysed by cysteine synthase: 114174680, 114178071, 114186530, 114189768, 114189807, 114192733, 114194358; L-3-cyanoalanine synthase/ cysteine synthase: CYSC1 (114186237).

## Further reactions
Adenylyl sulfate => 3'-Phosphoadenylyl sulfate. ATP + Adenylyl sulfate <=> ADP + 3'-Phosphoadenylyl sulfate (R00509, EC 2.7.1.25). Catalysed by adenylylsulfate kinase: 114169333, 114178424, APK3 (114184370); 3'-phosphoadenosine 5'-phosphosulfate synthase: 114180381, APS1.
Sulfate <=> Adenylyl sulfate. ADP + Sulfate <=> Orthophosphate + Adenylyl sulfate (R00530, EC 2.7.7.5). Catalysed by sulfate adenylyltransferase (ADP) / adenylylsulfatase: HINT4 (114173180).
Adenylyl sulfate => Sulfate. Adenylyl sulfate + H2O <=> AMP + Sulfate (R00531, EC 3.6.2.1). Catalysed by sulfate adenylyltransferase (ADP) / adenylylsulfatase: HINT4.
3'-Phosphoadenylyl sulfate => Adenylyl sulfate. 3'-Phosphoadenylyl sulfate + H2O <=> Adenylyl sulfate + Orthophosphate (R00508, EC 3.1.3.7). Catalysed by 3'(2'), 5'-bisphosphate nucleotidase: HL (114170541), 114178406, 114187283, 114188796; 3'(2'), 5'-bisphosphate nucleotidase / inositol polyphosphate 1-phosphatase: SAL1 (114175827).
Sulfite => Sulfate. Sulfite + Oxygen + H2O <=> Sulfate + Hydrogen peroxide (R00533, EC 1.8.3.1). Catalysed by sulfite oxidase: SOX (114182372).
S-Sulfanylglutathione => Sulfite. S-Sulfanylglutathione + Oxygen + H2O <=> Glutathione + Sulfite (R08678, EC 1.13.11.18). Catalysed by sulfur dioxygenase: GLY3 (114185979).
Methanethiol => Hydrogen sulfide. Methanethiol + Oxygen + H2O <=> Hydrogen sulfide + Formaldehyde + Hydrogen peroxide (R01851, EC 1.8.3.4). Catalysed by methanethiol oxidase: 114180401.
Thiosulfate => Sulfite. Thiosulfate + Cyanide ion <=> Sulfite + Thiocyanate (R01931, EC 2.8.1.1). Catalysed by thiosulfate/3-mercaptopyruvate sulfurtransferase: 114194234.

## Modules complete in this genome
Cysteine biosynthesis, serine => cysteine (M00021)
Assimilatory sulfate reduction, plants, sulfate => H2S (M00987)
